MapMan bin: RNA processing > mRNA silencing > miRNA pathway > miRNA nuclease (SDN1)
Species: Marchantia polymorpha
Database: MapMan bin assignment (PLAZA 5.0)
Identifier: 16.9.2.6
Parent bin: RNA processing > mRNA silencing > miRNA pathway

Genes assigned to this bin (1):
- Mapoly0033s0099
